Organism: Actinocorallia herbida. Proteins placed by automatic annotation (unreviewed entries).

Member: glucosamine-1-phosphate N-acetyltransferase (EC 2.3.1.157); UDP-N-acetylglucosamine diphosphorylase (EC 2.7.7.23). Genes: glmU (EDD29_0200, A0A3N1CN24)
  alpha-D-glucosamine 1-phosphate + acetyl-CoA = N-acetyl-alpha-D-glucosamine 1-phosphate + CoA + H(+) [RHEA:13725]
  N-acetyl-alpha-D-glucosamine 1-phosphate + UTP + H(+) = UDP-N-acetyl-alpha-D-glucosamine + diphosphate [RHEA:13509]

Pathway: LPS lipid A biosynthesis (bacterial outer membrane biogenesis) in Actinocorallia herbida.
